A KEGG organism pathway
Organism: Streptomyces alboniger (Prokaryotes > Bacteria > Actinomycetota > Streptomyces)
Derived from the reference map by orthology, which does not show that the pathway is active here.

[Genes]
  CP975_31065: CoA transferase [K01796; EC 5.1.99.4]
  CP975_06785: long-chain fatty acid--CoA ligase [K01897; EC 6.2.1.3]
  CP975_09375: long-chain fatty acid--CoA ligase [K01897; EC 6.2.1.3]
  CP975_11560: long-chain fatty acid--CoA ligase [K01897; EC 6.2.1.3]
  CP975_12260: long-chain fatty acid--CoA ligase [K01897; EC 6.2.1.3]
  CP975_20315: long-chain fatty acid--CoA ligase [K01897; EC 6.2.1.3]
  CP975_27405: long-chain fatty acid--CoA ligase [K01897; EC 6.2.1.3]
  CP975_28130: long-chain fatty acid--CoA ligase [K01897; EC 6.2.1.3]
  CP975_30550: long-chain fatty acid--CoA ligase [K01897; EC 6.2.1.3]
  CP975_31510: long-chain fatty acid--CoA ligase [K01897; EC 6.2.1.3]
  CP975_32685: acyl-CoA synthetase [K01897; EC 6.2.1.3]
  CP975_33350: long-chain fatty acid--CoA ligase [K01897; EC 6.2.1.3]
  CP975_23575: NAD(+) diphosphatase [K03426; EC 3.6.1.22]
  CP975_06055: NADP-dependent isocitrate dehydrogenase [K00031; EC 1.1.1.42]
  CP975_12480: hydroxymethylglutaryl-CoA lyase [K01640; EC 4.1.3.4]
  CP975_23710: catalase [K03781; EC 1.11.1.6]
  CP975_28805: catalase [K03781; EC 1.11.1.6]
  CP975_29030: catalase [K03781; EC 1.11.1.6]
  CP975_33225: catalase HPII [K03781; EC 1.11.1.6]
  CP975_10555: superoxide dismutase family protein [K04565; EC 1.15.1.1]
  CP975_11980: superoxide dismutase [K04564; EC 1.15.1.1]

The pathway described above: Peroxisome - Streptomyces alboniger
KEGG pathway salw04146
Class: Cellular Processes > Transport and catabolism
